EMBL GEMs cyanobacterium PCC 7702: Methionine Metabolism
Organism: cyanobacterium PCC 7702
9 reactions and 9 genes.
The model file names no subsystems; reactions are grouped by the subsystem or pathway that their identifiers have in BiGG, VMH, KEGG or MetaCyc, so a group may be only a fragment of its pathway.

- S-Adenosyl-L-homocysteine + H2O <-> Adenosine + L-Homocysteine in the cytosol. Adenosylhomocysteinase (EC 3.3.1.1), encoded by WP_017323499.1.
- 5-Methyltetrahydrofolate + L-Homocysteine -> H+ + L-Methionine + 5,6,7,8-Tetrahydrofolate in the cytosol. Methionine synthase (EC 2.1.1.13), encoded by WP_017321006.1.
- ATP + H2O + L-Methionine -> S-Adenosyl-L-methionine + Phosphate + Diphosphate in the cytosol. Methionine adenosyltransferase (EC 2.5.1.6), encoded by WP_017321184.1 or WP_026101620.1.
- H2O + L-Methionine -> 2-Oxobutanoate + Ammonium + Methanethiol in the cytosol. Methionine g lyase (EC 4.4.1.11), encoded by WP_017319591.1.
- Hydrogen peroxide + L-Methionine -> H2O + L-Methionine Sulfoxide in the cytosol. Methionine oxidation (spontaneous), spontaneous (no gene).
- L-Methionine Sulfoxide + Reduced thioredoxin -> H2O + L-Methionine + Oxidized thioredoxin in the cytosol. L-methionine-S-oxide reductase (EC 1.8.4.14), encoded by WP_017319644.1 and WP_017322320.1.
- Hydrogen peroxide + L-Methionine -> H2O + L-methionine-R-sulfoxide in the cytosol. Methionine oxidation 2 (spontaneous), spontaneous (no gene).
- L-methionine-R-sulfoxide + Reduced thioredoxin -> H2O + L-Methionine + Oxidized thioredoxin in the cytosol. L-methionine-R-sulfoxide reductase (EC 1.8.4.14), encoded by WP_017322152.1 or (WP_017319644.1 and WP_017322152.1).
- O2 + 1 2 dihydroxy 3 keto 5 methylthiopentene -> Formate + 2-keto-4-methylthiobutyrate in the cytosol. 1 2 dihydroxy 3 keto 5 methylthiopentene dioxygenase  2 keto 4 methylthiobutyrate, encoded by WP_017322924.1.

Genes: WP_017323499.1, WP_017322924.1, WP_017321184.1, WP_026101620.1, WP_017319591.1, WP_017321006.1, WP_017319644.1, WP_017322320.1, WP_017322152.1